EMBL GEMs Vibrio navarrensis ATCC 51183: genome-scale metabolic model of Vibrio navarrensis ATCC 51183
Built automatically with CarveMe from the RefSeq genome (Machado et al. 2018, PMID 30192979).

The model has 2095 reactions, 1404 metabolites and 969 genes. Metabolites by compartment: cytosol 838, periplasm 310, extracellular space 256.
The model file names no subsystems; reactions are grouped by the subsystem or pathway that their identifiers have in BiGG, VMH, KEGG or MetaCyc, so a group may be only a fragment of its pathway.

Subsystems (reactions, genes):
- Exchange and demand reactions: 253, 0
- Transport, Outer Membrane Porin: 198, 9
- Transport, Inner Membrane: 189, 120
- Cofactor and Prosthetic Group Biosynthesis: 160, 146
- Glycerophospholipid metabolism: 148, 22
- Nucleotide Salvage Pathway: 122, 70
- Cell Envelope Biosynthesis: 112, 38
- Alternate Carbon Metabolism: 82, 75
- Transport: 82, 87
- Membrane Lipid Metabolism: 55, 29
- Lipopolysaccharide Biosynthesis / Recycling: 53, 31
- Inorganic Ion Transport and Metabolism: 45, 37
- Transport, extracellular: 42, 32
- Transport, Outer Membrane: 39, 21
- Oxidative Phosphorylation: 37, 49
- Murein Recycling: 30, 26
- Arginine and proline metabolism: 27, 25
- PHAs Metabolism: 24, 3
- Purine and Pyrimidine Biosynthesis: 23, 23
- Glycolysis / Gluconeogenesis: 23, 30
- Tyrosine, Tryptophan, and Phenylalanine Metabolism: 21, 22
- Valine, leucine, and isoleucine metabolism: 19, 16
- Reactions with no subsystem: 17, 14
- Methionine Metabolism: 15, 14
- Histidine metabolism: 15, 14
- Cysteine Metabolism: 14, 28
- Threonine and Lysine Metabolism: 13, 19
- Pentose phosphate pathway: 13, 11
- Citric Acid Cycle: 12, 19
- Murein Biosynthesis: 12, 7
- Pyruvate metabolism: 11, 15
- Folate Metabolism: 11, 8
- Nitrogen metabolism: 11, 10
- Alanine and Aspartate Metabolism: 10, 12
- Glycine and Serine Metabolism: 8, 14
- Fatty Acid Metabolism: 7, 5
- Anaplerotic Reactions: 7, 10
- Tyrosine metabolism: 6, 4
- Amino acids and related molecules: 6, 2
- Glutamate metabolism: 6, 10
- Aromatic Compounds Degradation, B Ketoadipate pathway: 5, 3
- Vitamins and Cofactor Biosynthesis: 5, 3
- Aromatic Compound degradation: 5, 0
- NAD Metabolism: 5, 2
- Galactose metabolism: 4, 1
- Carbohydrates and related molecules: 4, 3
- Lipids: 4, 1
- Methylglyoxal Metabolism: 4, 5
- 4 hydroxyphenylacetate catabolism: 4, 3
- Aromatic Acid Breakdown: 3, 3
- Amino Acid Metabolism: 3, 3
- Glycerolipid metabolism: 3, 5
- Sulfur metabolism: 3, 4
- Glycine, serine, alanine, and threonine metabolism: 3, 3
- Fatty Acid Degradation: 2, 2
- Propanoate metabolism: 2, 3
- Nucleotides: 2, 1
- Pyrimidine metabolism: 2, 1
- Riboflavin metabolism: 2, 2
- Phosphate and sulfur: 2, 1
- Energy Metabolism: 2, 0
- Central Metabolism: 2, 2
- Glyoxylate and dicarboxylate metabolism: 2, 3
- Biomass and maintenance functions: 2, 3
- Respiration: 2, 2
- Pentose and glucuronate interconversions: 2, 0
- Benzoate degradation: 1, 1
- Urea cycle and metabolism of amino groups: 1, 2
- IMP Biosynthesis: 1, 2
- Stickland Reaction: 1, 0
- Urea cycle/amino group metabolism: 1, 1
- Glycine, serine and threonine metabolism: 1, 1
- Alternate Carbon and Nitrogen source, Amines and Polyamines Metabolism: 1, 1
- Cellulose Metabolism: 1, 1
- Other Amino Acid Metabolism: 1, 3
- Tetrahydrobiopterin: 1, 1
- Valine, leucine and isoleucine degradation: 1, 0
- Fatty acid activation: 1, 1
- Iron uptake and metabolism: 1, 3
- Membrane bioenergetics: 1, 1
- Photosynthesis: 1, 0
- Glyoxylate Metabolism: 1, 1
- Calvin cycle/Pentose phosphate pathway: 1, 1
- Butanoate metabolism: 1, 1
- Terpenoid backbone biosynthesis: 1, 1
- Channel-type facilitator: 1, 4
- Laminarine Metabolism: 1, 1
- Starch and sucrose metabolism: 1, 1
- Polyprenyl Metabolism: 1, 1
- Inositol phosphate metabolism: 1, 0
- Nitrite metabolism: 1, 1
- Arabinogalactan biosynthesis: 1, 0
- Homogentisate Pathway: 1, 1
- Putative Transporters: 1, 1
- Vitamin B6 metabolism: 1, 1
- Raffinose Metabolism: 1, 1
- Alternate Carbon source: 1, 0
- Alanine, aspartate and glutamate metabolism: 1, 1
- Oxidoreduction of electron transfer metabolites: 1, 0
- SUCC transport: 1, 1
- FUM transport: 1, 3
- Cofactor and Prosthetic Group Metabolism: 1, 3
- Thiamine metabolism: 1, 0
- Tryptophan metabolism: 1, 3

Biomass reaction Biomass reaction: 0.000215957 10-Formyltetrahydrofolate + 0.497466 L-Alanine + 0.000215957 S-Adenosyl-L-methionine + 0.286451 L-Arginine + 0.233442 L-Asparagine + 0.233442 L-Aspartate + 52.4155 ATP + 0.00504062 Calcium + 0.00504062 Chloride + 0.000557809 Coenzyme A + 9.68419e-05 Co2+ + 0.129292 CTP + 0.000686609 Cu2+ + 0.0886878 L-Cysteine + 0.0253397 DATP + 0.0261638 DCTP + 0.0261638 DGTP + 0.0253397 DTTP + 0.000215957 Flavin adenine dinucleotide oxidized + 0.00650293 Fe2+ + 0.00756142 Fe3+ + 0.254849 L-Glutamine + 0.254849 L-Glutamate + 0.59329 Glycine + 0.208303 GTP + 47.0666 H2O + 0.0917461 L-Histidine + 0.281354 L-Isoleucine + 0.189029 Potassium + 0.436303 L-Leucine + 0.332324 L-Lysine + 0.148832 L-Methionine + 0.00840103 Magnesium + 0.000215957 5,10-Methylenetetrahydrofolate + 0.000669178 Mn2+ + 9.68419e-05 Menaquinol 8 + 0.00177318 Nicotinamide adenine dinucleotide + 0.000432883 Nicotinamide adenine dinucleotide phosphate + 0.179414 L-Phenylalanine + 0.214074 L-Proline + 0.000215957 Pyridoxal 5'-phosphate + 0.000215957 Riboflavin + 0.208977 L-Serine + 0.004201 Sulfate + 0.000215957 5,6,7,8-Tetrahydrofolate + 0.000215957 Thiamine diphosphate + 0.245675 L-Threonine + 0.0550478 L-Tryptophan + 0.133541 L-Tyrosine + 0.0968419 Undecaprenyl-diphospho-N-acetylmuramoyl-(N-acetylglucosamine)-L-ala-D-glu-meso-2,6-diaminopimeloyl-D-ala-D-ala + 0.139553 UTP + 0.409798 L-Valine + 0.000330231 Zinc => 52.2462 ADP + 52.2462 H+ + 52.242 Phosphate + 0.749462 Diphosphate